A KEGG organism pathway
Organism: Bordetella parapertussis 12822 (Prokaryotes > Bacteria > Betaproteobacteria > Bordetella)
Projected from a reference pathway through KEGG orthologs, so not all of it need apply to this organism.

Reactions:
* L-Tyrosine => L-Tyrosyl-tRNA(Tyr). ATP + L-Tyrosine + tRNA(Tyr) <=> AMP + Diphosphate + L-Tyrosyl-tRNA(Tyr) (R02918, EC 6.1.1.1). Catalysed by tyrosyl-tRNA synthetase: tyrS (BPP3877).
* L-Alanine => L-Alanyl-tRNA. ATP + L-Alanine + tRNA(Ala) <=> AMP + Diphosphate + L-Alanyl-tRNA (R03038, EC 6.1.1.7). Catalysed by alanyl-tRNA synthetase: alaS (BPP2870).
* L-Arginine => L-Arginyl-tRNA(Arg). ATP + L-Arginine + tRNA(Arg) <=> AMP + Diphosphate + L-Arginyl-tRNA(Arg) (R03646, EC 6.1.1.19). Catalysed by arginyl-tRNA synthetase: argS (BPP4352).
* L-Asparaginyl-tRNA(Asn) => L-Aspartyl-tRNA(Asn). L-Asparaginyl-tRNA(Asn) + L-Glutamate + Orthophosphate + ADP <=> L-Aspartyl-tRNA(Asn) + L-Glutamine + ATP + H2O (R04212, EC 6.3.5.6). Catalysed by aspartyl-tRNA(Asn)/glutamyl-tRNA(Gln) amidotransferase subunit A: BPP0403; aspartyl-tRNA(Asn)/glutamyl-tRNA(Gln) amidotransferase subunit B: gatB (BPP4059); aspartyl-tRNA(Asn)/glutamyl-tRNA(Gln) amidotransferase subunit C: gatC (BPP4057).
* L-Cysteine => L-Cysteinyl-tRNA(Cys). ATP + L-Cysteine + tRNA(Cys) <=> AMP + Diphosphate + L-Cysteinyl-tRNA(Cys) (R03650, EC 6.1.1.16). Catalysed by cysteinyl-tRNA synthetase: cysS (BPP2283).
* L-Glutamine => Glutaminyl-tRNA. ATP + L-Glutamine + tRNA(Gln) <=> AMP + Diphosphate + Glutaminyl-tRNA (R03652, EC 6.1.1.18). Catalysed by glutaminyl-tRNA synthetase: glnS (BPP3578).
* Glutaminyl-tRNA => L-Glutamyl-tRNA(Gln). Glutaminyl-tRNA + L-Glutamate + Orthophosphate + ADP <=> L-Glutamyl-tRNA(Gln) + L-Glutamine + ATP + H2O (R03905, EC 6.3.5.7). Catalysed by aspartyl-tRNA(Asn)/glutamyl-tRNA(Gln) amidotransferase subunit A: BPP0403; aspartyl-tRNA(Asn)/glutamyl-tRNA(Gln) amidotransferase subunit B: gatB; aspartyl-tRNA(Asn)/glutamyl-tRNA(Gln) amidotransferase subunit C: gatC.
* Glycine => Glycyl-tRNA(Gly). ATP + Glycine + tRNA(Gly) <=> AMP + Diphosphate + Glycyl-tRNA(Gly) (R03654, EC 6.1.1.14). Catalysed by glycyl-tRNA synthetase alpha chain: glyQ (BPP3654); glycyl-tRNA synthetase beta chain: glyS (BPP3655).
* L-Histidine => L-Histidyl-tRNA(His). ATP + L-Histidine + tRNA(His) <=> AMP + Diphosphate + L-Histidyl-tRNA(His) (R03655, EC 6.1.1.21). Catalysed by histidyl-tRNA synthetase: hisS (BPP2854).
* L-Isoleucine => L-Isoleucyl-tRNA(Ile). ATP + L-Isoleucine + tRNA(Ile) <=> AMP + Diphosphate + L-Isoleucyl-tRNA(Ile) (R03656, EC 6.1.1.5). Catalysed by isoleucyl-tRNA synthetase: ileS (BPP1984).
* L-Leucine => L-Leucyl-tRNA. ATP + L-Leucine + tRNA(Leu) <=> AMP + Diphosphate + L-Leucyl-tRNA (R03657, EC 6.1.1.4). Catalysed by leucyl-tRNA synthetase: leuS (BPP1731).
* L-Lysine => L-Lysyl-tRNA. ATP + L-Lysine + tRNA(Lys) <=> AMP + Diphosphate + L-Lysyl-tRNA (R03658, EC 6.1.1.6). Catalysed by lysyl-tRNA synthetase, class II: lysS (BPP2045).
* L-Methionine => L-Methionyl-tRNA. ATP + L-Methionine + tRNA(Met) <=> AMP + Diphosphate + L-Methionyl-tRNA (R03659, EC 6.1.1.10). Catalysed by methionyl-tRNA synthetase: metG (BPP0755).
* L-Methionyl-tRNA + 10-Formyltetrahydrofolate <=> Tetrahydrofolate + N-Formylmethionyl-tRNA (R03940, EC 2.1.2.9). Catalysed by methionyl-tRNA formyltransferase: wbmU (BPP0124), wbmR (BPP0127), wbmQ (BPP0128), fmt (BPP0244).
* L-Phenylalanine => L-Phenylalanyl-tRNA(Phe). ATP + L-Phenylalanine + tRNA(Phe) <=> AMP + Diphosphate + L-Phenylalanyl-tRNA(Phe) (R03660, EC 6.1.1.20). Catalysed by phenylalanyl-tRNA synthetase alpha chain: pheS (BPP2598); phenylalanyl-tRNA synthetase beta chain: pheT (BPP2599).
* L-Proline => L-Prolyl-tRNA(Pro). ATP + L-Proline + tRNA(Pro) <=> AMP + Diphosphate + L-Prolyl-tRNA(Pro) (R03661, EC 6.1.1.15). Catalysed by prolyl-tRNA synthetase: proS (BPP3787).
* L-Serine => L-Seryl-tRNA(Ser). ATP + L-Serine + tRNA(Ser) <=> AMP + Diphosphate + L-Seryl-tRNA(Ser) (R03662, EC 6.1.1.11). Catalysed by seryl-tRNA synthetase: BPP3459.
* L-Threonine => L-Threonyl-tRNA(Thr). ATP + L-Threonine + tRNA(Thr) <=> AMP + Diphosphate + L-Threonyl-tRNA(Thr) (R03663, EC 6.1.1.3). Catalysed by threonyl-tRNA synthetase: thrS (BPP1963).
* L-Tryptophan => L-Tryptophanyl-tRNA(Trp). ATP + L-Tryptophan + tRNA(Trp) <=> AMP + Diphosphate + L-Tryptophanyl-tRNA(Trp) (R03664, EC 6.1.1.2). Catalysed by tryptophanyl-tRNA synthetase: trpS (BPP3202).
* L-Valine => L-Valyl-tRNA(Val). ATP + L-Valine + tRNA(Val) <=> AMP + Diphosphate + L-Valyl-tRNA(Val) (R03665, EC 6.1.1.9). Catalysed by valyl-tRNA synthetase: valS (BPP2859).
* L-Aspartate => L-Aspartyl-tRNA(Asp). tRNA(Asp) + L-Aspartate + ATP <=> L-Aspartyl-tRNA(Asp) + Diphosphate + AMP (R05577, EC 6.1.1.12). Catalysed by aspartyl-tRNA synthetase: aspS (BPP0115).
* L-Glutamate => L-Glutamyl-tRNA(Glu). tRNA(Glu) + L-Glutamate + ATP <=> L-Glutamyl-tRNA(Glu) + Diphosphate + AMP (R05578, EC 6.1.1.17). Catalysed by glutamyl-tRNA synthetase: gltX (BPP3898).
* L-Serine => L-Seryl-tRNA(Sec). ATP + L-Serine + tRNA(Sec) <=> AMP + Diphosphate + L-Seryl-tRNA(Sec) (R08218, EC 6.1.1.11). Catalysed by seryl-tRNA synthetase: BPP3459.

Other genes on the map:
* tRNA-Asn-2: tRNA-Asn [K14220]
* tRNA-Cys: tRNA Cys [K14222]
* tRNA-Gln: tRNA Gln [K14223]
* tRNA-His: tRNA His [K14226]
* tRNA-Ile-3: tRNA-Ile [K14227]
* tRNA-Phe: tRNA Phe [K14231]
* tRNA-Pro-3: tRNA-Pro [K14232]
* tRNA-Trp: tRNA Trp [K14235]
* tRNA-Tyr: tRNA Tyr [K14236]

Name of this pathway: Aminoacyl-tRNA biosynthesis - Bordetella parapertussis 12822
KEGG pathway bpa00970
Class: Genetic Information Processing > Translation
